Cell wall organisation > lignin > monolignol biosynthesis > caffeoyl-CoA 3-O-methyltransferase (CCoA-OMT)
Hordeum vulgare, MapMan bin assignment (PLAZA 5.0)

Identifier: 21.6.1.4
Parent bin: Cell wall organisation > lignin > monolignol biosynthesis

Genes assigned to this bin (6):
Horvu_MOREX_3H01G627400, Horvu_MOREX_5H01G417900, Horvu_MOREX_7H01G065400, Horvu_MOREX_7H01G140900, Horvu_MOREX_7H01G288900, Horvu_MOREX_7H01G289400
